Phenazine biosynthesis - Mycobacterium burgundiense
KEGG pathway mbug00405
Organism: Mycobacterium burgundiense (Prokaryotes > Bacteria > Actinomycetota > Mycolicibacterium)
Derived from the reference map by orthology, which does not show that the pathway is active here.
Only part of this genome's gene assignments is listed here.
Class: Metabolism > Biosynthesis of other secondary metabolites

Reactions
Chorismate => Anthranilate. Chorismate + L-Glutamine <=> Anthranilate + Pyruvate + L-Glutamate (R00986, EC 4.1.3.27). Catalysed by anthranilate synthase component I: MU0053_002614.
